Molybdopterin biosynthesis in Aureobasidium pullulans EXF-150

Class: Cofactor biosynthesis. Proteins placed by automatic annotation (unreviewed entries).

Member: molybdopterin synthase (EC 2.8.1.12). Genes: cnxH (M438DRAFT_263180, A0A074XUK5)
  2 [molybdopterin-synthase sulfur-carrier protein]-C-terminal-Gly-aminoethanethioate + cyclic pyranopterin phosphate + H2O = molybdopterin + 2 [molybdopterin-synthase sulfur-carrier protein]-C-terminal Gly-Gly + 2 H(+) [RHEA:26333]
Member: molybdopterin molybdotransferase (EC 2.10.1.1); molybdopterin adenylyltransferase (EC 2.7.7.75). Genes: M438DRAFT_294673 (A0A074XTH9)
  adenylyl-molybdopterin + molybdate = Mo-molybdopterin + AMP + H(+) [RHEA:35047]
  molybdopterin + ATP + H(+) = adenylyl-molybdopterin + diphosphate [RHEA:31331]
Member: molybdopterin-synthase adenylyltransferase (EC 2.7.7.80); molybdopterin synthase sulfurtransferase (EC 2.8.1.11). Genes: uba4 (M438DRAFT_262556, A0A074Y4R8)
  [molybdopterin-synthase sulfur-carrier protein]-C-terminal Gly-Gly + ATP + H(+) = [molybdopterin-synthase sulfur-carrier protein]-C-terminal Gly-Gly-AMP + diphosphate [RHEA:43616]
  [molybdopterin-synthase sulfur-carrier protein]-C-terminal Gly-Gly-AMP + S-sulfanyl-L-cysteinyl-[cysteine desulfurase] + AH2 = [molybdopterin-synthase sulfur-carrier protein]-C-terminal-Gly-aminoethanethioate + L-cysteinyl-[cysteine desulfurase] + A + AMP + 2 H(+) [RHEA:48612]
Member: GTP 3',8-cyclase (EC 4.1.99.22). Genes: M438DRAFT_277070 (A0A074Y7N9)
  GTP + AH2 + S-adenosyl-L-methionine = (8S)-3',8-cyclo-7,8-dihydroguanosine 5'-triphosphate + 5'-deoxyadenosine + L-methionine + A + H(+) [RHEA:49576]
Member: cyclic pyranopterin monophosphate synthase (EC 4.6.1.17). Genes: M438DRAFT_242472 (A0A074XLK8)
  (8S)-3',8-cyclo-7,8-dihydroguanosine 5'-triphosphate = cyclic pyranopterin phosphate + diphosphate [RHEA:49580]
Other members. Genes: cnxG (M438DRAFT_346091, A0A074YAX6)
